MapMan bin: Vesicle trafficking > post-Golgi trafficking > vesicle tethering > GARP/EARP complexes
Species: Davidia involucrata
Database: MapMan bin assignment (PLAZA 5.0)
Identifier: 22.3.4.8
Parent bin: Vesicle trafficking > post-Golgi trafficking > vesicle tethering
Child terms with annotated genes: Vesicle trafficking > post-Golgi trafficking > vesicle tethering > GARP/EARP complexes > component VPS51/UNH (3); Vesicle trafficking > post-Golgi trafficking > vesicle tethering > GARP/EARP complexes > component VPS52/POK (1); Vesicle trafficking > post-Golgi trafficking > vesicle tethering > GARP/EARP complexes > component VPS53/HIT1 (1); Vesicle trafficking > post-Golgi trafficking > vesicle tethering > GARP/EARP complexes > GARP-specific component VPS54 (1); Vesicle trafficking > post-Golgi trafficking > vesicle tethering > GARP/EARP complexes > EARP-specific component Syndetin-like (1)

Vesicle trafficking > post-Golgi trafficking > vesicle tethering > GARP/EARP complexes > component VPS51/UNH (3):
- Dinv33114
- Dinv10095
- Dinv10097

Vesicle trafficking > post-Golgi trafficking > vesicle tethering > GARP/EARP complexes > component VPS52/POK (1):
Dinv22060

Vesicle trafficking > post-Golgi trafficking > vesicle tethering > GARP/EARP complexes > component VPS53/HIT1 (1):
Dinv10208

Vesicle trafficking > post-Golgi trafficking > vesicle tethering > GARP/EARP complexes > GARP-specific component VPS54 (1):
Dinv03119

Vesicle trafficking > post-Golgi trafficking > vesicle tethering > GARP/EARP complexes > EARP-specific component Syndetin-like (1):
- Dinv12567
